Organism: Calamus simplicifolius
Source: MapMan bin assignment (PLAZA 5.0)

Arginase (1):
CALSI_Maker00036073

Urease (1):
CALSI_Maker00014136

Urease accessory protein activities (3):
CALSI_Maker00049662, CALSI_Maker00012443, CALSI_Maker00011089

MapMan bin: Amino acid metabolism > degradation > arginine
Identifier: 4.2.1
Parent bin: Amino acid metabolism > degradation
Child terms with annotated genes: Amino acid metabolism > degradation > arginine > arginase (1); Amino acid metabolism > degradation > arginine > urease (1); Amino acid metabolism > degradation > arginine > urease accessory protein activities (3)
